Cysteine and methionine metabolism in Dialister hominis
Subsystem of 2582419.3 (emmamglass/ProbioticsAndWomensHealth), a genome-scale metabolic model of Dialister hominis. It holds 28 reactions and 34 genes.
The model file names no subsystems; reactions are grouped by the subsystem or pathway that their identifiers have in BiGG, VMH, KEGG or MetaCyc, so a group may be only a fragment of its pathway.
Identifiers like dho:Dia5BBH33_14510 are KEGG genes, often of other species, which seem to stand in for this genome's matching genes.

reaction | equation | compartment | EC | gene rule | PMID
L-Cystine L-Cysteine-Lyase (Deaminating) | L-Cystine + H2O ⇌ Thiocysteine + NH3 + Pyruvate | cytosol | 4.4.1.1, 4.4.1.8 | dho:Dia5BBH33_14510 | -
3-Mercaptopyruvate:cyanide sulfurtransferase | Sulfite + Mercaptopyruvate ⇌ Pyruvate + H2S2O3 | cytosol | 2.8.1.2 | ipo:Ilyop_2771 | -
Homoserine O-Succinyltransferase | L-Homoserine + Succinyl-CoA → O-Succinyl-L-homoserine + CoA | cytosol | 2.3.1.46 | med:MELS_2190 | -
METBALT-RXN | H2O + O-Succinyl-L-homoserine → NH3 + Succinate + H+ + 2-Oxobutyrate | cytosol | 2.5.1.48, 4.3.1.- | dho:Dia5BBH33_14500 or cgv:CGLAU_09920 | -
O-Succinylhomoserine (Thiol)-Lyase | L-Cysteine + O-Succinyl-L-homoserine → Succinate + H+ + (2R)-2-azaniumyl-4-{[(2R)-2-azaniumyl-2-carboxylatoethyl]sulfanyl}butanoate | cytosol | 2.5.1.48, 4.2.99.9 | dho:Dia5BBH33_14500 or cgv:CGLAU_09920 | -
Beta-cystathionase | (2R)-2-azaniumyl-4-{[(2R)-2-azaniumyl-2-carboxylatoethyl]sulfanyl}butanoate + H2O → NH3 + Pyruvate + Homocysteine | cytosol | 4.4.1.8 | dho:Dia5BBH33_14510 | -
ADENOSYLHOMOCYSTEINASE-RXN | H2O + S-Adenosyl-homocysteine ⇌ Homocysteine + Adenosine | cytosol | 3.3.1.1 | dho:Dia5BBH33_09080 | -
5-Methyltetrahydrofolate:L-homocysteine S-methyltransferase | 5-Methyltetrahydrofolate + Homocysteine ⇌ L-Methionine + Tetrahydrofolate | cytosol | 2.1.1.13 | eel:EUBELI_01383 or daa:AKL17_2636 or ndo:DDD_1818 or dho:Dia5BBH33_11500 or cagg:HYG79_03480 | -
2-keto-4-methylthiobutyrate transamination | 4-methylthio 2-oxobutyrate + L-Glutamate ⇌ L-Methionine + 2-Oxoglutarate | cytosol | 2.6.1.5, 2.6.1.57 | dpn:BCB69_00590 or dho:Dia5BBH33_12850 or mdv:C5Q96_00430 | -
L-Cysteate:2-oxoglutarate aminotransferase | L-Cysteate + 2-Oxoglutarate ⇌ 3-Sulfopyruvate + L-Glutamate | cytosol | 2.6.1.1 | thp:BG95_03280 or ncv:NCAV_0382 | -
3-Sulfino-L-Alanine:2-Oxoglutarate Aminotransferase | 3-Sulfinoalanine + 2-Oxoglutarate ⇌ 3-Sulfinopyruvate + L-Glutamate | cytosol | 2.6.1.1 | thp:BG95_03280 or ncv:NCAV_0382 | -
CGT | L-Glutamate + Mercaptopyruvate ⇌ 2-Oxoglutarate + L-Cysteine | cytosol | 2.6.1.1, 2.6.1.3 | thp:BG95_03280 or ncv:NCAV_0382 | -
L-Cysteine Hydrogen-Sulfide-Lyase (Deaminating; Pyruvate-Forming) | H2O + L-Cysteine → Pyruvate + NH3 + H+ + H2S | cytosol | 4.1.99.1, 4.4.1.1, 4.4.1.28 | dho:Dia5BBH33_14510 | -
O-Acetyl-L-Homoserine:Hydrogen Sulfide S-(3-Amino-3-Carboxypropyl)Transferase | H2S + O-Acetyl-L-homoserine → Homocysteine + Acetate | cytosol | 2.5.1.49, 4.2.99.10 | dho:Dia5BBH33_06510 | -
5-Methyltetrahydropteroyltriglutamate---Homocysteine S-Methyltransferase | Homocysteine + 5-Methyltetrahydropteroyltri-L-glutamate → L-Methionine + Tetrahydropteroyltri-L-glutamate | cytosol | 2.1.1.14 | dho:Dia5BBH33_17680 | -
Methionine Adenosyltransferase | H2O + ATP + L-Methionine → Phosphate + PPi + S-Adenosyl-L-methionine + H+ | cytosol | 2.5.1.6 | dho:Dia5BBH33_09210 | -
DNA (cytosine-5-)-methyltransferase | S-Adenosyl-L-methionine + DNA cytosine ⇌ S-Adenosyl-homocysteine + DNA 5-methylcytosine + H+ | cytosol | 2.1.1.37 | dit:C3V38_08255 or mani:DP067_03585 or ank:AnaeK_3948 or dho:Dia5BBH33_16590 or amij:EQM06_00700 | -
Adenosylmethionine Decarboxylase | S-Adenosyl-L-methionine + H+ → S-Adenosylmethioninamine + CO2 | cytosol | 4.1.1.50 | dho:Dia5BBH33_12500 or dho:Dia5BBH33_07970 | -
Putrescine Aminopropyltransferase | Putrescine + S-Adenosylmethioninamine ⇌ Spermidine + H+ + 5-Methylthioadenosine | cytosol | 2.5.1.16 | dho:Dia5BBH33_14110 | -
S-Adenosylmethioninamine:Spermidine 3-Aminopropyltransferase | Spermine + H+ + 5-Methylthioadenosine ⇌ Spermidine + S-Adenosylmethioninamine | cytosol | 2.5.1.16, 2.5.1.22 | dho:Dia5BBH33_14110 | -
S-Adenosyl-L-methionine:L-homocysteine S-methyltransferase | S-Adenosyl-L-methionine + Homocysteine → S-Adenosyl-homocysteine + L-Methionine + H+ | cytosol | 2.1.1.10 | dho:Dia5BBH33_00020 | -
Cysteine Synthase | H2S + O-Acetyl-L-serine → Acetate + L-Cysteine | cytosol | 2.5.1.47, 2.5.1.65 | pfla:Pflav_073950 | -
O-Acetyl-L-Homoserine Succinate-Lyase (Adding Cysteine) | L-Cysteine + O-Acetyl-L-homoserine → Acetate + H+ + Cystathionine | cytosol | 2.5.1.48 | dho:Dia5BBH33_14500 or cgv:CGLAU_09920 | -
Acetyl-CoA:L-homoserine O-acetyltransferase | Acetyl-CoA + L-Homoserine → CoA + O-Acetyl-L-homoserine | cytosol | 2.3.1.31 | med:MELS_2190 | -
3-Mercaptolactate:NAD+ oxidoreductase | 3-Mercaptolactate + NAD ⇌ Mercaptopyruvate + NADH + H+ | cytosol | 1.1.1.27 | dho:Dia5BBH33_12010 | -
S-Methyl-5'-Thioadenosine:Phosphate S-Methyl-5-Thio-Alpha-D-Ribosyl-Transferase | methylthioribose-1-phosphate + Adenine → 5-Methylthioadenosine + Phosphate | cytosol | 2.4.2.28 | dho:Dia5BBH33_09100 | -
L-Serine hydro-lyase (deaminating) | L-Serine ⇌ Dehydroalanine + H2O | cytosol | 4.3.1.17 | dho:Dia5BBH33_05950 or dho:Dia5BBH33_05960 | -
5-Methylthio-5-deoxy-D-ribose-1-phosphate ketol-isomerase | methylthioribose-1-phosphate ⇌ methylthioribulose-1-phosphate | cytosol | 5.3.1.23 | dho:Dia5BBH33_09090 | -

Genes: dit:C3V38_08255, mani:DP067_03585, ank:AnaeK_3948, dho:Dia5BBH33_16590, amij:EQM06_00700, dho:Dia5BBH33_06510, dho:Dia5BBH33_14510, med:MELS_2190, dho:Dia5BBH33_12010, dpn:BCB69_00590, dho:Dia5BBH33_12850, mdv:C5Q96_00430, dho:Dia5BBH33_09080, dho:Dia5BBH33_14500, cgv:CGLAU_09920, dho:Dia5BBH33_12500, dho:Dia5BBH33_07970, pfla:Pflav_073950, eel:EUBELI_01383, daa:AKL17_2636, ndo:DDD_1818, dho:Dia5BBH33_11500, cagg:HYG79_03480, thp:BG95_03280, ncv:NCAV_0382, dho:Dia5BBH33_09210, dho:Dia5BBH33_09100, dho:Dia5BBH33_17680, dho:Dia5BBH33_00020, dho:Dia5BBH33_05950, dho:Dia5BBH33_05960, dho:Dia5BBH33_14110, ipo:Ilyop_2771, dho:Dia5BBH33_09090